Tetrahydrofolate biosynthesis in Leptospira meyeri

Class: Cofactor biosynthesis. Proteins placed by automatic annotation (unreviewed entries).

Sub-pathway: 7,8-dihydrofolate from 2-amino-4-hydroxy-6-hydroxymethyl-7,8-dihydropteridine diphosphate and 4-aminobenzoate
Step 1 of 2: dihydropteroate synthase (EC 2.5.1.15). Genes: CLV96_2495 (A0A4R8N0T3)
  (7,8-dihydropterin-6-yl)methyl diphosphate + 4-aminobenzoate = 7,8-dihydropteroate + diphosphate [RHEA:19949]

Not placed at a step:
Other members. Genes: CLV96_1968 (A0A4R8MZI1)
